Lysine biosynthesis - Rummeliibacillus stabekisii
KEGG pathway rst00300
Organism: Rummeliibacillus stabekisii (Prokaryotes > Bacteria > Bacilli > Rummeliibacillus)
The steps and any description are KEGG's general ones. This genome's genes are matched to them by orthology.
Only part of this genome's gene assignments is listed here.
Class: Metabolism > Amino acid metabolism

## Lysine biosynthesis, acetyl-DAP pathway, aspartate => lysine (module M00525, complete in this genome)
Step 1: L-Aspartate => 4-Phospho-L-aspartate. ATP + L-Aspartate <=> ADP + 4-Phospho-L-aspartate (R00480, EC 2.7.2.4). Catalysed by aspartate kinase: ATY39_02075, ATY39_08075.
Step 2: 4-Phospho-L-aspartate => L-Aspartate 4-semialdehyde. L-Aspartate 4-semialdehyde + Orthophosphate + NADP+ <=> 4-Phospho-L-aspartate + NADPH + H+ (R02291, EC 1.2.1.11). Catalysed by aspartate-semialdehyde dehydrogenase: ATY39_03245.
Step 3: L-Aspartate 4-semialdehyde => (2S,4S)-4-Hydroxy-2,3,4,5-tetrahydrodipicolinate. L-Aspartate 4-semialdehyde + Pyruvate <=> (2S,4S)-4-Hydroxy-2,3,4,5-tetrahydrodipicolinate + H2O (R10147, EC 4.3.3.7). Catalysed by 4-hydroxy-tetrahydrodipicolinate synthase: ATY39_03250, ATY39_11330.
Step 4: (2S,4S)-4-Hydroxy-2,3,4,5-tetrahydrodipicolinate => 2,3,4,5-Tetrahydrodipicolinate. 2,3,4,5-Tetrahydrodipicolinate + NAD+ + H2O <=> (2S,4S)-4-Hydroxy-2,3,4,5-tetrahydrodipicolinate + NADH + H+ (R04198, EC 1.17.1.8). Catalysed by 4-hydroxy-tetrahydrodipicolinate reductase: ATY39_03875. Alternatively: 2,3,4,5-Tetrahydrodipicolinate + NADP+ + H2O <=> (2S,4S)-4-Hydroxy-2,3,4,5-tetrahydrodipicolinate + NADPH + H+ (R04199, EC 1.17.1.8). Catalysed by 4-hydroxy-tetrahydrodipicolinate reductase: ATY39_03875.
Step 5: 2,3,4,5-Tetrahydrodipicolinate => N-Acetyl-L-2-amino-6-oxopimelate. 2,3,4,5-Tetrahydrodipicolinate + Acetyl-CoA + H2O <=> N-Acetyl-L-2-amino-6-oxopimelate + CoA (R04364, EC 2.3.1.89). Catalysed by tetrahydrodipicolinate N-acetyltransferase: ATY39_01810.
Step 6: N-Acetyl-L-2-amino-6-oxopimelate => N6-Acetyl-LL-2,6-diaminoheptanedioate. Reaction R04467.
Step 7: N6-Acetyl-LL-2,6-diaminoheptanedioate <=> LL-2,6-Diaminoheptanedioate. N6-Acetyl-LL-2,6-diaminoheptanedioate + H2O <=> Acetate + LL-2,6-Diaminoheptanedioate (R02733, EC 3.5.1.47). Catalysed by N-acetyldiaminopimelate deacetylase: ATY39_01815.
Step 8: LL-2,6-Diaminoheptanedioate <=> meso-2,6-Diaminoheptanedioate (R02735, EC 5.1.1.7). Catalysed by diaminopimelate epimerase: ATY39_07300.
Step 9: meso-2,6-Diaminoheptanedioate => L-Lysine. meso-2,6-Diaminoheptanedioate <=> L-Lysine + CO2 (R00451, EC 4.1.1.20). Catalysed by diaminopimelate decarboxylase: ATY39_03570.

## Further reactions
N-Succinyl-LL-2,6-diaminoheptanedioate => LL-2,6-Diaminoheptanedioate. N-Succinyl-LL-2,6-diaminoheptanedioate + H2O <=> Succinate + LL-2,6-Diaminoheptanedioate (R02734, EC 3.5.1.18). Catalysed by succinyl-diaminopimelate desuccinylase: ATY39_09380.
2,3,4,5-Tetrahydrodipicolinate <=> LL-2,6-Diaminoheptanedioate. LL-2,6-Diaminoheptanedioate + 2-Oxoglutarate <=> 2,3,4,5-Tetrahydrodipicolinate + L-Glutamate + H2O (R07613, EC 2.6.1.83). Catalysed by LL-diaminopimelate aminotransferase: ATY39_06220.
meso-2,6-Diaminoheptanedioate => UDP-N-acetylmuramoyl-L-alanyl-gamma-D-glutamyl-meso-2,6-diaminopimelate. ATP + UDP-N-acetylmuramoyl-L-alanyl-D-glutamate + meso-2,6-Diaminoheptanedioate <=> ADP + Orthophosphate + UDP-N-acetylmuramoyl-L-alanyl-gamma-D-glutamyl-meso-2,6-diaminopimelate (R02788, EC 6.3.2.13). Catalysed by UDP-N-acetylmuramoyl-L-alanyl-D-glutamate--2,6-diaminopimelate ligase: ATY39_02080.
UDP-N-acetylmuramoyl-L-alanyl-gamma-D-glutamyl-meso-2,6-diaminopimelate => UDP-N-acetylmuramoyl-L-alanyl-D-glutamyl-6-carboxy-L-lysyl-D-alanyl-D-alanine. ATP + UDP-N-acetylmuramoyl-L-alanyl-gamma-D-glutamyl-meso-2,6-diaminopimelate + D-Alanyl-D-alanine <=> ADP + Orthophosphate + UDP-N-acetylmuramoyl-L-alanyl-D-glutamyl-6-carboxy-L-lysyl-D-alanyl-D-alanine (R04617, EC 6.3.2.10). Catalysed by UDP-N-acetylmuramoyl-tripeptide--D-alanyl-D-alanine ligase: ATY39_12620.
L-Homoserine <=> L-Aspartate 4-semialdehyde. L-Homoserine + NAD+ <=> L-Aspartate 4-semialdehyde + NADH + H+ (R01773, EC 1.1.1.3). Catalysed by homoserine dehydrogenase: ATY39_16095.
L-Homoserine <=> L-Aspartate 4-semialdehyde. L-Homoserine + NADP+ <=> L-Aspartate 4-semialdehyde + NADPH + H+ (R01775, EC 1.1.1.3). Catalysed by homoserine dehydrogenase: ATY39_16095.

## Modules complete in this genome
Lysine biosynthesis, DAP aminotransferase pathway, aspartate => lysine (M00527)
Lysine biosynthesis, acetyl-DAP pathway, aspartate => lysine (M00525)
